Organism: Ceratophyllum demersum
Source: MapMan bin assignment (PLAZA 5.0)

Genes assigned to this bin (3):
- CDE06G1800
- CDE03G0321
- CDE11G0631

MapMan bin: Amino acid metabolism > biosynthesis > shikimate family > shikimate pathway > 3-deoxy-D-arabino-heptulosonate 7-phosphate (DAHP) synthase
Identifier: 4.1.5.1.1
Parent bin: Amino acid metabolism > biosynthesis > shikimate family > shikimate pathway
